Propanoate metabolism - Deinococcus radiophilus
KEGG pathway drd00640
Organism: Deinococcus radiophilus (Prokaryotes > Bacteria > Deinococcota > Deinococcus)
The steps and any description are KEGG's general ones. This genome's genes are matched to them by orthology.
Class: Metabolism > Carbohydrate metabolism

Propanoyl-CoA metabolism, propanoyl-CoA => succinyl-CoA (module M00741, partly present)
1. Propanoyl-CoA => (S)-Methylmalonyl-CoA. Reaction R01859. No gene is listed for this step.
2. (S)-Methylmalonyl-CoA <=> (R)-Methylmalonyl-CoA. (R)-Methylmalonyl-CoA <=> (S)-Methylmalonyl-CoA (R02765, EC 5.1.99.1). Catalysed by methylmalonyl-CoA/ethylmalonyl-CoA epimerase: LMT64_02375.
3. (R)-Methylmalonyl-CoA <=> Succinyl-CoA (R00833, EC 5.4.99.2). Catalysed by methylmalonyl-CoA mutase: scpA (LMT64_09795).

Further reactions
Oxaloacetate + Propanoyl-CoA <=> 2-Methylcitrate. 2-Methylcitrate + CoA <=> Propanoyl-CoA + Oxaloacetate + H2O (R00931, EC 2.3.3.5). Catalysed by 2-methylcitrate synthase: LMT64_00580.
(Z)-But-2-ene-1,2,3-tricarboxylate <=> (2S,3R)-3-Hydroxybutane-1,2,3-tricarboxylate. (2S,3R)-3-Hydroxybutane-1,2,3-tricarboxylate <=> (Z)-But-2-ene-1,2,3-tricarboxylate + H2O (R04425, EC 4.2.1.99). Catalysed by aconitate hydratase A / 2-methylisocitrate dehydratase: acnA (LMT64_05310).
Propanoyl-CoA <=> Propionyladenylate. Propionyladenylate + CoA <=> AMP + Propanoyl-CoA (R00926, EC 6.2.1.1). Catalysed by acetyl-CoA synthetase: acs (LMT64_02025), LMT64_02425, LMT64_06260.
Propionyladenylate <=> Propanoate. ATP + Propanoate <=> Diphosphate + Propionyladenylate (R01354, EC 6.2.1.1). Catalysed by acetyl-CoA synthetase: acs, LMT64_02425, LMT64_06260.
Propanoyl phosphate <=> Propanoyl-CoA. Propanoyl-CoA + Orthophosphate <=> Propanoyl phosphate + CoA (R00921, EC 2.3.1.8). Catalysed by phosphate acetyltransferase: pta (LMT64_00150).
Thiamin diphosphate + 2-Oxobutanoate => 2-(alpha-Hydroxypropyl)thiamine diphosphate. 2-Oxobutanoate + Thiamin diphosphate <=> 2-(alpha-Hydroxypropyl)thiamine diphosphate + CO2 (R10996, EC 1.2.4.4). Catalysed by 2-oxoisovalerate dehydrogenase E1 component subunit alpha: LMT64_09985; 2-oxoisovalerate dehydrogenase E1 component subunit beta: LMT64_09990.
2-(alpha-Hydroxypropyl)thiamine diphosphate + Enzyme N6-(lipoyl)lysine <=> Enzyme N6-(S-propyldihydrolipoyl)lysine + Thiamin diphosphate (R10997, EC 1.2.4.4). Catalysed by 2-oxoisovalerate dehydrogenase E1 component subunit alpha: LMT64_09985; 2-oxoisovalerate dehydrogenase E1 component subunit beta: LMT64_09990.
Enzyme N6-(S-propyldihydrolipoyl)lysine => Enzyme N6-(dihydrolipoyl)lysine + Propanoyl-CoA. Propanoyl-CoA + Enzyme N6-(dihydrolipoyl)lysine <=> CoA + Enzyme N6-(S-propyldihydrolipoyl)lysine (R10998, EC 2.3.1.168). Catalysed by 2-oxoisovalerate dehydrogenase E2 component (dihydrolipoyl transacylase): LMT64_09995.
Enzyme N6-(dihydrolipoyl)lysine => Enzyme N6-(lipoyl)lysine. Enzyme N6-(dihydrolipoyl)lysine + NAD+ <=> Enzyme N6-(lipoyl)lysine + NADH + H+ (R07618, EC 1.8.1.4). Catalysed by dihydrolipoyl dehydrogenase: lpdA (LMT64_09580), lpdA (LMT64_12000).
Propanoate <=> Propanoyl phosphate. ATP + Propanoate <=> ADP + Propanoyl phosphate (R01353, EC 2.7.2.1). Catalysed by acetate kinase: LMT64_00145.
Propenoyl-CoA => Propanoyl-CoA. Propanoyl-CoA + NADP+ <=> Propenoyl-CoA + NADPH + H+ (R00919, EC 1.3.1.-). Catalysed by acrylyl-CoA reductase (NADPH): LMT64_04575.
Acetyl-CoA => Malonyl-CoA. ATP + Acetyl-CoA + HCO3- <=> ADP + Orthophosphate + Malonyl-CoA (R00742, EC 6.4.1.2). Catalysed by acetyl-CoA carboxylase, biotin carboxylase subunit: accC (LMT64_06300); acetyl-CoA carboxylase carboxyl transferase subunit alpha: LMT64_06725; acetyl-CoA carboxylase carboxyl transferase subunit beta: accD (LMT64_06730); acetyl-CoA carboxylase biotin carboxyl carrier protein: accB (LMT64_06305).
Succinate <=> Succinyl-CoA. ATP + Succinate + CoA <=> ADP + Orthophosphate + Succinyl-CoA (R00405, EC 6.2.1.5). Catalysed by succinyl-CoA synthetase alpha subunit: sucD (LMT64_04415); succinyl-CoA synthetase beta subunit: sucC (LMT64_04420).
2-Hydroxybutanoic acid <=> 2-Oxobutanoate. 2-Hydroxybutanoic acid + NAD+ <=> 2-Oxobutanoate + NADH + H+ (R01000, EC 1.1.1.27). Catalysed by L-lactate dehydrogenase: LMT64_09955.
Glycerone phosphate => Methylglyoxal. Glycerone phosphate <=> Methylglyoxal + Orthophosphate (R01016, EC 4.2.3.3). Catalysed by methylglyoxal synthase: mgsA (LMT64_06435).
